Organism: Eucalyptus grandis
Source: MapMan bin assignment (PLAZA 5.0)

Genes assigned to this bin (1):
- LOC104435893 (DNA-directed RNA polymerases IV and V subunit 2)

MapMan bin: RNA biosynthesis > DNA-dependent RNA polymerase (Pol) complexes > Pol V catalytic components > subunit 2
Identifier: 15.1.5.2
Parent bin: RNA biosynthesis > DNA-dependent RNA polymerase (Pol) complexes > Pol V catalytic components
